A KEGG organism pathway
Organism: Jeotgalibacillus malaysiensis (Prokaryotes > Bacteria > Bacilli > Jeotgalibacillus)
Projected from a reference pathway through KEGG orthologs, so not all of it need apply to this organism.

## Reactions
3-Hydroxy-3-(4-methylpent-3-en-1-yl)glutaryl-CoA => 7-Methyl-3-oxo-6-octenoyl-CoA. 3-Hydroxy-3-(4-methylpent-3-en-1-yl)glutaryl-CoA <=> 7-Methyl-3-oxo-6-octenoyl-CoA + Acetate (R08090, EC 4.1.3.4). Catalysed by hydroxymethylglutaryl-CoA lyase: JMA_20480.
7-Methyl-3-oxo-6-octenoyl-CoA => 5-Methylhex-4-enoyl-CoA. 7-Methyl-3-oxo-6-octenoyl-CoA + CoA <=> 5-Methylhex-4-enoyl-CoA + Acetyl-CoA (R08091, EC 2.3.1.16). Catalysed by acetyl-CoA acyltransferase: JMA_26430.
5-Methyl-3-oxo-4-hexenoyl-CoA => 3-Methylcrotonyl-CoA. 5-Methyl-3-oxo-4-hexenoyl-CoA + CoA <=> 3-Methylcrotonyl-CoA + Acetyl-CoA (R08095, EC 2.3.1.16). Catalysed by acetyl-CoA acyltransferase: JMA_26430.

Name of this pathway: Pinene, camphor and geraniol degradation - Jeotgalibacillus malaysiensis
KEGG pathway jeo00907
Class: Metabolism > Metabolism of terpenoids and polyketides
